One subsystem of EMBL GEMs Streptomyces cattleya NRRL 8057 DSM 46488, a genome-scale metabolic model of Streptomyces cattleya NRRL 8057 DSM 46488: 3 reactions and 3 genes.
The model file names no subsystems; reactions are grouped by the subsystem or pathway that their identifiers have in BiGG, VMH, KEGG or MetaCyc, so a group may be only a fragment of its pathway.

reaction | equation | compartment | EC | gene rule | PMID
ACP1 FMN | FMN + H2O -> Phosphate + Riboflavin | cytosol | 3.1.3.2 | WP_014142100.1 | -
GTP cyclohydrolase II | GTP + 3 H2O -> Formate + 2 H+ + Diphosphate + 2 5 Diamino 6 hydroxy 4 5 phosphoribosylamino pyrimidine | cytosol | - | WP_014146075.1 | -
Diaminohydroxyphosphoribosylaminopyrimidine deaminase | H+ + H2O + 2 5 Diamino 6 hydroxy 4 5 phosphoribosylamino pyrimidine -> 5-Amino-6-(5'-phosphoribosylamino)uracil + Ammonium | cytosol | - | WP_014146072.1 | -

Subsystem: Riboflavin metabolism